# POLR1G
Organism: Homo sapiens
Evidence: text mining, prediction, high-throughput screens or automatic expansion of pathway diagrams; not curated as such by hand
Identifier: O15446
Protein name: DNA-directed RNA polymerase I subunit RPA34

Text-mined or predicted regulation:
- Transcription factors without a cited paper, each regulates transcription of POLR1G: EGR1, FOXA1, STAT1, TFAP2C [PAZAR, DoRothEA confidence D]; EP300 [ENCODE-proximal]; KLF5, SREBF1 [ReMap, DoRothEA confidence D]; SIX5 [ENCODE-proximal, ReMap, DoRothEA confidence D]